Phagosome - Andrographis paniculata
KEGG pathway apan04145
Organism: Andrographis paniculata (Eukaryotes > Plants > Eudicots > Acanthus family)
Genes are placed on KEGG's reference pathway by orthology. The organism may not use every step.
Class: Cellular Processes > Transport and catabolism

Interactions and regulation (reference wiring, genes placed by orthology)
- 127241534 [RAB5A] group (127241534 [RAB5A], 127242144 [RAB5A], 127242238 [RAB5A], 127247753 [RAB5A], 127249944 [RAB5A]) binds 127266013 [PIK3C3].

Genes
- 127257305: dynamin-2A-like [K01528; EC 3.6.5.5]
- 127259656: syntaxin-81 [K08492]
- 127254526: 25.3 kDa vesicle transport protein-like [K08517]
- 127259318: 25.3 kDa vesicle transport protein isoform X1 [K08517]
- 127262922: 25.3 kDa vesicle transport protein [K08517]
- 127245577: vacuolar protein sorting-associated protein 9A-like isoform X1 [K20131]
- 127264507: vacuolar protein sorting-associated protein 9A-like isoform X1 [K20131]
- 127241534: ras-related protein RABF1 [K07887]
- 127242144: ras-related protein RABF1 [K07887]
- 127242238: ras-related protein Rab5 [K07887]
- 127247753: ras-related protein RABF2b [K07887]
- 127249944: ras-related protein RABF2b-like isoform X1 [K07887]
- 127266013: phosphatidylinositol 3-kinase, root isoform isoform X1 [K00914; EC 2.7.1.137]
- 127240072: V-type proton ATPase catalytic subunit
- 127241859: V-type proton ATPase catalytic subunit
- 127252346: V-type proton ATPase subunit
- 127253529: V-type proton ATPase subunit B2 [K02147]
- 127263073: V-type proton ATPase subunit [K02148]
